Regulon: OGLUM02G25890 targets (part 2 of 7)
Species: Oryza glumaepatula
Database: PlantRegMap
Method: promoter scan with the factor's binding motif, no further support

Genes with the motif in their promoter, continued:
OGLUM12G17810, OGLUM06G20570, OGLUM01G32670, OGLUM01G19780, OGLUM10G13550, OGLUM04G08660, OGLUM09G12000, OGLUM03G05100, OGLUM07G12870, OGLUM06G26820, OGLUM03G28940, OGLUM03G29250, OGLUM02G09020, OGLUM10G10030, OGLUM04G12100, OGLUM03G27520, OGLUM01G37870, OGLUM02G05930, OGLUM04G29960, OGLUM05G14380, OGLUM02G18460, OGLUM02G38190, OGLUM01G44330, OGLUM07G21660, OGLUM02G30830,
OGLUM12G19990, OGLUM10G08710, OGLUM07G07790, OGLUM11G05440, OGLUM08G03710, OGLUM05G00410, OGLUM02G28200, OGLUM03G02060, OGLUM11G17450, OGLUM06G13530, OGLUM12G01440, OGLUM11G17630, OGLUM01G38110, OGLUM02G24630, OGLUM03G04780, OGLUM05G10020, OGLUM09G03760, OGLUM07G02420, EPlOGLuG00000002626, OGLUM07G02740, OGLUM10G10580, OGLUM07G18130, OGLUM04G16970, OGLUM01G10340, OGLUM11G03960,
OGLUM06G27560, OGLUM05G25530, OGLUM10G00940, OGLUM03G39000, OGLUM01G07650, OGLUM07G08280, OGLUM05G13870, OGLUM06G04750, OGLUM11G15260, OGLUM01G17770, OGLUM09G01170, OGLUM12G04220, OGLUM10G01700, OGLUM07G21200, OGLUM01G11450, OGLUM08G19030, OGLUM05G12940, OGLUM07G16010, OGLUM03G35260, OGLUM11G03710, OGLUM11G20470, EPlOGLuG00000000021, OGLUM10G11670, OGLUM08G03290, OGLUM08G20220,
OGLUM01G27200, OGLUM07G23550, OGLUM02G18710, OGLUM02G22800, OGLUM01G25230, OGLUM11G12000, OGLUM05G02970, OGLUM03G30080, OGLUM07G23370, OGLUM03G22980, OGLUM02G11740, OGLUM02G02400, OGLUM07G23270, OGLUM12G19460, OGLUM05G20940, OGLUM03G32550, OGLUM05G04410, OGLUM03G17160, OGLUM01G26370, OGLUM01G19630, OGLUM02G06340, OGLUM11G10690, OGLUM09G00980, OGLUM04G06420, OGLUM07G05470,
OGLUM04G14470, OGLUM08G14790, OGLUM08G25570, OGLUM03G14820, OGLUM03G00530, OGLUM02G08760, OGLUM09G17900, OGLUM02G37200, EPlOGLuG00000002326, OGLUM07G04840, OGLUM06G09970, OGLUM02G10540, OGLUM05G22210, OGLUM11G15210, OGLUM06G10580, OGLUM04G14520, OGLUM08G24300, OGLUM06G26150, OGLUM12G19150, OGLUM03G09910, OGLUM11G12980, EPlOGLuG00000002374, EPlOGLuG00000000902, OGLUM12G09280, OGLUM06G19760,
OGLUM03G13970, OGLUM01G36960, OGLUM01G23740, OGLUM03G12360, OGLUM03G24210, OGLUM03G25360, OGLUM12G21950, OGLUM09G11830, OGLUM01G12950, OGLUM08G16960, OGLUM10G10150, OGLUM02G28530, OGLUM04G00280, OGLUM06G08440, OGLUM10G07490, OGLUM03G37480, OGLUM12G16580, OGLUM08G21900, OGLUM01G27320, OGLUM10G19590, OGLUM06G19280, OGLUM03G28310, OGLUM03G19480, OGLUM08G23260, OGLUM02G29660,
OGLUM05G27710, OGLUM11G09770, OGLUM11G19570, OGLUM11G15230, OGLUM02G26700, OGLUM12G05320, OGLUM01G27990, OGLUM01G44840, OGLUM06G00200, OGLUM04G10830, OGLUM12G06350, OGLUM05G08490, OGLUM12G07560, OGLUM02G08140, OGLUM12G02560, OGLUM01G47150, OGLUM06G14410, OGLUM08G03250, OGLUM01G34300, OGLUM06G29010, OGLUM10G10500, OGLUM08G17000, OGLUM10G18460, OGLUM04G21760, OGLUM11G01640,
OGLUM06G08250, OGLUM10G17590, OGLUM04G00550, OGLUM04G30510, OGLUM03G38230, OGLUM10G15410, OGLUM06G01180, OGLUM02G12090, OGLUM08G02470, OGLUM08G14670, OGLUM05G07710, OGLUM08G02560, OGLUM07G19140, OGLUM06G28370, OGLUM12G04010, OGLUM01G11710, OGLUM11G12480, OGLUM02G34300, OGLUM06G18040, OGLUM03G34360, OGLUM01G20280, OGLUM12G17910, OGLUM05G25830, OGLUM12G15800, OGLUM10G02330,
OGLUM02G05740, OGLUM05G24870, OGLUM12G02870, OGLUM10G16080, OGLUM10G13740, OGLUM06G01440, OGLUM06G08590, OGLUM10G14790, OGLUM06G06380, OGLUM09G05490, OGLUM07G11750, OGLUM04G04230, OGLUM12G10540, OGLUM12G16980, OGLUM02G08090, OGLUM12G07470, OGLUM10G04250, OGLUM09G10680, OGLUM04G24270, OGLUM03G11370, OGLUM01G08800, OGLUM08G11960, OGLUM10G05160, OGLUM05G01530, OGLUM03G11940,
OGLUM03G33490, OGLUM06G24250, OGLUM06G04080, OGLUM05G22390, OGLUM08G06310, OGLUM03G37170, OGLUM08G08410, OGLUM04G09380, OGLUM10G03840, OGLUM06G09260, OGLUM12G07820, OGLUM05G21830, OGLUM01G41760, OGLUM10G19780, OGLUM03G22440, OGLUM07G26860, OGLUM02G04420, OGLUM09G20520, OGLUM04G16640, OGLUM11G03010, OGLUM09G00180, OGLUM09G11390, OGLUM01G32280, OGLUM09G07930, OGLUM06G21750,
OGLUM08G15870, OGLUM03G00490, OGLUM04G27580, OGLUM01G27070, OGLUM05G07920, OGLUM08G09230, OGLUM02G06840, OGLUM01G05880, OGLUM04G00490, OGLUM07G11000, OGLUM10G12080, OGLUM05G00290, OGLUM03G30840, OGLUM07G17270, OGLUM10G13890, OGLUM06G08560, OGLUM11G05480, OGLUM04G10670, OGLUM02G10690, OGLUM05G23590, OGLUM03G14170, OGLUM04G16120, OGLUM07G10670, OGLUM01G23270, OGLUM03G02100,
OGLUM06G28080, OGLUM12G05940, OGLUM06G22260, OGLUM05G27940, OGLUM03G29920, OGLUM07G17850, OGLUM10G19130, OGLUM02G27080, OGLUM04G00090, OGLUM09G00800, OGLUM09G03820, OGLUM03G26860, OGLUM02G04590, OGLUM03G40020, OGLUM04G06830, OGLUM02G07610, OGLUM05G08470, OGLUM07G23710, OGLUM04G21550, OGLUM02G01380, OGLUM07G06570, OGLUM04G24560, OGLUM01G29890, OGLUM11G22960, OGLUM05G16570,
OGLUM07G08010, OGLUM04G13140, OGLUM07G09970, OGLUM07G20990, OGLUM06G01370, OGLUM05G23410, OGLUM12G16760, OGLUM08G20940, OGLUM02G23030, OGLUM12G02020, OGLUM09G07170, OGLUM10G16950, OGLUM03G33120, OGLUM08G10010, OGLUM05G06680, OGLUM11G14930, OGLUM12G18390, OGLUM10G11480, OGLUM05G18860, OGLUM06G21000, OGLUM06G07880, OGLUM03G07550, OGLUM03G40090, OGLUM07G14660, OGLUM07G25200,
OGLUM09G06920, OGLUM04G02220, OGLUM05G00750, OGLUM10G08020, OGLUM04G02670, OGLUM02G12250, OGLUM09G19550, OGLUM08G01530, OGLUM01G23280, OGLUM01G13670, OGLUM08G08790, OGLUM01G43710, OGLUM07G02660, OGLUM07G04620, OGLUM01G48680, OGLUM06G24090, OGLUM10G14720, OGLUM01G38600, OGLUM08G02000, OGLUM02G34800, OGLUM12G14080, OGLUM07G10470, OGLUM04G09540, OGLUM06G28730, OGLUM08G08470,
OGLUM09G03990, OGLUM10G19500, OGLUM12G04850, OGLUM06G13700, OGLUM05G04020, OGLUM06G06900, OGLUM03G05170, OGLUM09G03110, OGLUM07G06440, OGLUM01G17960, OGLUM07G06700, OGLUM02G31410, OGLUM08G24870, OGLUM01G45460, OGLUM01G39890, OGLUM04G03650, OGLUM10G02380, OGLUM12G03800, OGLUM04G05180, OGLUM06G18540, OGLUM04G07640, OGLUM03G00480, OGLUM09G03200, OGLUM02G12880, OGLUM05G03150,
OGLUM04G09690, OGLUM06G14290, OGLUM05G13590, OGLUM12G11020, OGLUM06G13240, OGLUM01G11010, OGLUM11G15650, OGLUM12G20490, OGLUM03G12230, OGLUM05G24630, OGLUM02G24710, OGLUM01G02890, OGLUM10G14870, OGLUM08G04580, OGLUM09G14170, OGLUM05G28310, OGLUM06G10280, OGLUM09G21070, OGLUM10G08130, OGLUM08G09710, OGLUM07G07970, OGLUM07G09930, OGLUM09G19170, OGLUM07G25000, OGLUM07G24530,
OGLUM03G06280, OGLUM07G20910, OGLUM04G04210, OGLUM03G28470, OGLUM09G18330, OGLUM11G02970, OGLUM12G10680, OGLUM12G10090, OGLUM01G50200, OGLUM03G02730, OGLUM07G22850, OGLUM03G37900, OGLUM02G09820, OGLUM06G06230, OGLUM09G09890, OGLUM09G10530, OGLUM08G19070, OGLUM02G18910, OGLUM02G09630, OGLUM04G06610, OGLUM06G12890, OGLUM04G30900, OGLUM12G12100, OGLUM06G29780, OGLUM10G01150,
OGLUM02G15340, OGLUM03G40980, OGLUM09G02050, OGLUM10G00170, OGLUM09G02140, OGLUM06G10970, OGLUM04G15360, OGLUM04G20940, OGLUM08G20710, OGLUM07G21580, OGLUM09G02360, OGLUM05G19330, OGLUM12G16180, OGLUM07G15710, OGLUM08G24270, OGLUM02G09400, OGLUM04G30600, OGLUM08G01090, OGLUM02G37540, OGLUM02G27100, OGLUM03G17980, OGLUM08G21340, OGLUM05G28270, OGLUM02G22160, OGLUM03G09350,
OGLUM09G14590, OGLUM05G21970, OGLUM04G23140, OGLUM05G10100, OGLUM04G29230, OGLUM06G14020, OGLUM01G10810, OGLUM03G01230, OGLUM06G05090, OGLUM05G27080, OGLUM02G38760, OGLUM05G15120, OGLUM03G22510, OGLUM05G05430, OGLUM10G10680, OGLUM06G05880, OGLUM01G50150, OGLUM06G20710, OGLUM07G16260, EPlOGLuG00000003548, OGLUM02G36760, OGLUM01G26080, OGLUM09G06210, OGLUM11G12920, OGLUM07G04120,
OGLUM04G30110, OGLUM07G20800, OGLUM09G05040, OGLUM01G13030, OGLUM02G26230, OGLUM02G02920, OGLUM07G18340, OGLUM02G19110, OGLUM06G23240, OGLUM01G08850, OGLUM07G12970, OGLUM03G35870, OGLUM01G08980, OGLUM02G39350, OGLUM03G19770, OGLUM04G06200, OGLUM04G05090, OGLUM06G22360, EPlOGLuG00000002258, OGLUM02G06990, OGLUM12G07590, OGLUM12G05150, OGLUM08G15990, OGLUM04G06510, OGLUM04G08570,
OGLUM11G12180, OGLUM01G03170, OGLUM11G15430, OGLUM05G06890, OGLUM02G32660, OGLUM01G05750, OGLUM05G10380, OGLUM09G00830, OGLUM02G25080, OGLUM05G03970, OGLUM04G29330, OGLUM01G08870, OGLUM10G00960, OGLUM01G18320, OGLUM10G13590, OGLUM06G11750, OGLUM02G32590, OGLUM01G07660, OGLUM09G08890, OGLUM10G10390, OGLUM08G21530, OGLUM03G07610, OGLUM01G26510, OGLUM08G13940, OGLUM08G08310,
OGLUM09G04910, OGLUM02G01500, OGLUM08G07510, OGLUM01G43960, OGLUM02G00740, OGLUM05G04940, OGLUM01G49940, OGLUM06G14310, OGLUM12G01740, OGLUM05G03300, OGLUM08G06550, OGLUM09G03070, OGLUM01G21760, OGLUM04G04140, EPlOGLuG00000003320, OGLUM01G00910, OGLUM12G10140, OGLUM12G21690, OGLUM07G04750, OGLUM01G20780, OGLUM10G08840, OGLUM07G18630, OGLUM03G03360, OGLUM03G26830, OGLUM11G03440,
OGLUM09G07840, OGLUM05G01230, OGLUM10G09200, OGLUM10G13950, OGLUM02G26910, OGLUM07G07490, OGLUM09G19590, OGLUM10G11940, EPlOGLuG00000001705, OGLUM08G14710, OGLUM09G16550, OGLUM02G01780, OGLUM01G38380, OGLUM01G00250, OGLUM09G04870, OGLUM03G14410, OGLUM06G26850, OGLUM08G08530, OGLUM01G10270, OGLUM08G01390, OGLUM01G24690, OGLUM05G06850, OGLUM02G01130, OGLUM03G15690, OGLUM09G12370,
OGLUM06G23570, OGLUM08G00920, OGLUM03G41390, OGLUM07G22930, OGLUM03G38130, OGLUM11G18700, OGLUM05G08740, OGLUM04G17930, OGLUM08G13000, OGLUM09G18810, OGLUM03G40870, OGLUM12G17080, OGLUM10G13000, OGLUM11G03200, OGLUM07G02690, OGLUM04G29270, OGLUM10G08800, OGLUM01G37170, OGLUM03G40970, OGLUM09G09090, OGLUM06G06320, OGLUM08G15430, OGLUM02G38910, OGLUM09G00840, OGLUM04G19890,
OGLUM08G25480, OGLUM01G01370, OGLUM03G05820, OGLUM03G31120, OGLUM07G21560, OGLUM01G18380, OGLUM01G14200, OGLUM10G14960, OGLUM05G20410, OGLUM11G17430, OGLUM10G00070, OGLUM06G07810, OGLUM06G04220, OGLUM01G49260, OGLUM12G14850, EPlOGLuG00000003369, OGLUM01G05620, OGLUM02G20550, OGLUM11G22680, OGLUM09G19900, OGLUM08G17570, OGLUM06G02780, OGLUM10G12880, OGLUM10G10770, OGLUM04G02200,
OGLUM11G20930, OGLUM10G02230, OGLUM06G24170, OGLUM01G03320, OGLUM04G02580, OGLUM02G35090, OGLUM02G08820, OGLUM09G08560, OGLUM04G15520, OGLUM06G02910, OGLUM03G23400, OGLUM09G20860, OGLUM01G35500, OGLUM11G09710, OGLUM03G40510, OGLUM01G50000, OGLUM07G05790, OGLUM02G02630, OGLUM09G09710, OGLUM06G28160, OGLUM11G08770, OGLUM01G03280, OGLUM09G15950, OGLUM08G24180, OGLUM02G37120,
OGLUM01G45570, OGLUM01G15210, OGLUM02G22690, OGLUM11G10090, OGLUM05G20300, OGLUM02G35810, OGLUM06G20430, OGLUM02G15060, OGLUM04G16140, OGLUM03G12640, OGLUM09G05030, OGLUM01G47270, OGLUM07G22180, OGLUM01G42430, OGLUM03G08950, OGLUM12G09820, OGLUM06G28140, OGLUM01G12310, OGLUM03G08720, OGLUM08G16810, OGLUM01G40650, OGLUM06G01900, OGLUM06G24240, OGLUM12G00030, OGLUM01G03470,
OGLUM10G06270, OGLUM04G16090, OGLUM01G27770, OGLUM09G04530, OGLUM11G04440, OGLUM08G15550, OGLUM11G18180, OGLUM09G19440, OGLUM06G27730, OGLUM11G00720, OGLUM08G16620, OGLUM12G15940, OGLUM05G23200, OGLUM02G17640, OGLUM02G07010, OGLUM11G17580, OGLUM03G23520, OGLUM01G00220, OGLUM01G10180, OGLUM12G14290, OGLUM01G45110, OGLUM08G23690, OGLUM08G08580, OGLUM05G25020, OGLUM01G16560,
OGLUM05G29440, OGLUM01G30560, OGLUM01G04930, OGLUM12G15030, OGLUM04G19090, OGLUM12G01650, OGLUM08G11100, OGLUM07G06170, OGLUM11G18960, OGLUM01G50160, OGLUM03G10250, OGLUM06G19290, OGLUM11G20150, OGLUM08G14010, OGLUM04G24160, OGLUM10G08290, OGLUM01G08270, OGLUM04G23150, OGLUM06G27120, OGLUM07G15940, OGLUM03G27060, OGLUM01G03370, OGLUM03G25040, OGLUM03G23190, EPlOGLuG00000002782,
OGLUM02G39570, OGLUM02G23150, OGLUM02G16600, OGLUM11G06380, OGLUM03G08530, OGLUM10G17940, OGLUM04G23740, EPlOGLuG00000000301, OGLUM12G00850, OGLUM01G41400, OGLUM01G30680, OGLUM07G14180, OGLUM01G47900, OGLUM01G28540, OGLUM02G26460, OGLUM03G32270, OGLUM04G11360, OGLUM06G08470, OGLUM02G04560, OGLUM05G15350, OGLUM07G00380, OGLUM10G05020, OGLUM04G26400, OGLUM04G18740, OGLUM06G03670,
OGLUM10G13480, OGLUM05G19860, OGLUM03G09970, OGLUM05G18750, OGLUM03G26180, OGLUM05G04210, OGLUM12G14740, OGLUM02G09690, OGLUM01G21520, OGLUM02G20680, OGLUM06G20990, OGLUM01G12980, OGLUM04G30470, OGLUM10G07000, OGLUM07G00210, OGLUM06G27480, OGLUM11G22660, OGLUM01G10460, OGLUM08G23890, OGLUM04G11380, OGLUM05G27680, OGLUM01G01420, OGLUM07G04910, OGLUM04G06140, OGLUM02G27840,
OGLUM10G15570, OGLUM04G06840, OGLUM01G29820, OGLUM05G02950, OGLUM09G10940, OGLUM01G24190, OGLUM08G02410, OGLUM05G07280, OGLUM03G04760, OGLUM09G00640, OGLUM03G13780, OGLUM02G22600, OGLUM08G20540, OGLUM05G10850, OGLUM02G24980, OGLUM07G24380, OGLUM11G11910, OGLUM12G17710, OGLUM07G02650, OGLUM02G00690, OGLUM04G13830, OGLUM03G41510, OGLUM03G20410, OGLUM12G13250, OGLUM06G21420,
OGLUM04G25180, OGLUM01G30740, OGLUM12G07970, OGLUM06G13890, OGLUM07G02520, OGLUM02G19910, OGLUM06G04780, OGLUM09G19860, OGLUM01G10510, OGLUM02G27070, OGLUM10G12630, OGLUM02G04700, OGLUM07G15300, OGLUM02G19290, OGLUM03G04140, OGLUM06G27170, OGLUM02G11060, OGLUM02G36350, OGLUM02G05920, OGLUM01G06380, OGLUM03G20090, EPlOGLuG00000000562, OGLUM02G23540, OGLUM10G03020, OGLUM06G24330,
OGLUM01G10980, OGLUM06G23080, OGLUM07G24570, OGLUM12G17540, OGLUM05G18520, OGLUM03G16820, OGLUM03G06490, OGLUM08G25410, OGLUM03G10710, OGLUM09G17520, OGLUM11G22790, OGLUM05G26840, OGLUM02G39000, OGLUM04G24380, OGLUM04G22010, OGLUM12G17100, OGLUM08G20440, OGLUM03G23660, OGLUM11G05490, OGLUM09G14760, OGLUM12G09790, OGLUM12G14330, OGLUM04G29350, OGLUM10G04110, OGLUM06G01340,
OGLUM05G01730, OGLUM04G26090, OGLUM12G17730, OGLUM03G04290, OGLUM05G14900, OGLUM08G10000, OGLUM03G35340, OGLUM06G15810, OGLUM03G11430, EPlOGLuG00000000422, OGLUM11G14110, OGLUM02G32470, OGLUM03G02030, OGLUM11G12830, OGLUM09G04520, OGLUM06G11930, OGLUM06G04520, OGLUM02G04540, OGLUM04G28800, OGLUM08G02380, OGLUM07G01210, OGLUM01G11960, OGLUM09G06610, OGLUM05G25600, OGLUM09G07810,
OGLUM04G03450, OGLUM07G02140, OGLUM01G36390, OGLUM07G04950, OGLUM05G16830, OGLUM06G17480, OGLUM12G13780, OGLUM05G26260, OGLUM05G25110, OGLUM01G04500, OGLUM10G14950, OGLUM06G07950, OGLUM01G45250, OGLUM07G19470, OGLUM11G09570, OGLUM01G39980, OGLUM06G06040, OGLUM06G04180, OGLUM02G03180, OGLUM08G16130, OGLUM03G06050, OGLUM01G38790, OGLUM03G29410, OGLUM02G26260, OGLUM05G04320,
OGLUM03G24760, OGLUM08G21720, OGLUM02G29560, OGLUM07G23650, OGLUM05G28710, OGLUM05G00940, OGLUM04G11930, OGLUM05G16860, OGLUM12G14460, OGLUM02G17540, OGLUM10G12260, OGLUM12G06690, OGLUM05G23760, OGLUM03G30750, OGLUM06G20400, OGLUM08G14130, EPlOGLuG00000002313, OGLUM05G22130, OGLUM03G25390, OGLUM10G04180, OGLUM04G02690, OGLUM09G13720, OGLUM12G04270, OGLUM05G20510, OGLUM06G17770,
OGLUM12G15710, OGLUM04G25800, OGLUM02G14910, EPlOGLuG00000002970, OGLUM06G07760, OGLUM03G25300, OGLUM01G11890, OGLUM07G03960, EPlOGLuG00000002468, OGLUM12G05400, OGLUM10G02450, OGLUM08G17610, OGLUM04G03800, OGLUM01G32040, OGLUM07G24870, OGLUM02G21780, OGLUM08G21080, OGLUM09G08630, OGLUM02G28510, OGLUM03G16280, OGLUM01G45350, OGLUM02G01290, OGLUM01G16670, OGLUM11G18790, OGLUM08G11130,
OGLUM05G12990, OGLUM07G20710, OGLUM12G21540, OGLUM10G12180, OGLUM03G36760, OGLUM05G28720, OGLUM01G48830, OGLUM05G01410, OGLUM11G03720, OGLUM02G10720, OGLUM06G17430, OGLUM11G10100, OGLUM08G13690, OGLUM02G24420, OGLUM02G33490, OGLUM02G36650, OGLUM07G20400, OGLUM09G16730, OGLUM09G06340, OGLUM04G08500, OGLUM06G11040, OGLUM02G20010, OGLUM02G27940, OGLUM03G39110, OGLUM03G25640,
OGLUM03G39770, OGLUM02G31700, OGLUM08G09580, OGLUM06G18280, OGLUM02G36040, OGLUM09G17690, EPlOGLuG00000003187, OGLUM02G00470, OGLUM09G15930, EPlOGLuG00000000084, OGLUM06G00290, OGLUM06G23220, OGLUM03G37550, OGLUM03G18370, OGLUM01G07820, OGLUM09G10310, OGLUM02G07640, OGLUM03G36560, OGLUM04G15510, OGLUM06G08410, OGLUM03G39880, OGLUM03G09360, OGLUM03G33430, OGLUM07G24450, OGLUM06G05430,
OGLUM12G00450, OGLUM01G04430, OGLUM12G05130, OGLUM03G35960, OGLUM05G22600, OGLUM10G07880, OGLUM08G09070, OGLUM11G20460, OGLUM07G00260, OGLUM11G02250, OGLUM01G26050, OGLUM11G00790, OGLUM07G00500, OGLUM01G49600, OGLUM08G18670, OGLUM10G08470, OGLUM08G19350, OGLUM09G11630, OGLUM05G23010, OGLUM07G06540, OGLUM06G28860, OGLUM09G19700, OGLUM02G17740, OGLUM03G00580, OGLUM04G12320,
OGLUM05G20970, OGLUM03G00450, OGLUM02G28860, OGLUM01G14080, OGLUM04G18490, OGLUM05G13370, OGLUM06G09180, OGLUM03G36810, OGLUM07G11130, OGLUM07G10930, OGLUM10G13320, OGLUM05G04710, OGLUM12G10120, OGLUM08G13560, OGLUM03G02320, OGLUM09G16580, OGLUM03G38020, OGLUM05G29570, OGLUM02G27700, OGLUM06G22970, OGLUM03G30890, OGLUM09G08180, OGLUM01G35190, OGLUM01G29960, OGLUM01G14730,
OGLUM02G05700, OGLUM03G27910, OGLUM06G11850, OGLUM06G26810, OGLUM10G11080, OGLUM07G19760, EPlOGLuG00000002990, OGLUM10G01390, OGLUM01G33600, OGLUM01G06890, OGLUM04G03110, OGLUM01G17570, EPlOGLuG00000000542, OGLUM03G39810, OGLUM07G15340, OGLUM03G24010, OGLUM09G17300, OGLUM05G16820, OGLUM01G29620, OGLUM06G06460, OGLUM01G25070, OGLUM11G17260, OGLUM04G13050, OGLUM03G37760, OGLUM03G26930,
OGLUM12G11520, OGLUM01G06670, OGLUM03G35710, OGLUM09G14500, OGLUM05G07400, OGLUM06G18240, OGLUM12G21460, OGLUM09G14550, OGLUM07G24790, OGLUM07G10720, OGLUM01G44690, OGLUM02G20360, OGLUM07G19410, OGLUM02G21830, OGLUM07G13360, OGLUM04G26730, OGLUM11G04590, OGLUM03G37700, OGLUM08G17670, OGLUM08G14740, OGLUM12G07900, OGLUM04G01060, OGLUM12G18210, OGLUM02G03210, OGLUM10G16060,
OGLUM02G38680, OGLUM08G10680, OGLUM06G16340, OGLUM03G27500, OGLUM05G28460, OGLUM09G10370, OGLUM09G10640, OGLUM10G13870, OGLUM08G08460, OGLUM07G22690, OGLUM03G06660, OGLUM05G16970, OGLUM05G03000, OGLUM11G23030, OGLUM03G06380, OGLUM01G24450, OGLUM03G19850, OGLUM01G40970, OGLUM09G11920, OGLUM10G07700, OGLUM11G10520, OGLUM01G13280, OGLUM01G02570, OGLUM06G02670, OGLUM06G18950,
OGLUM12G12900, OGLUM11G08320, OGLUM07G05210, EPlOGLuG00000003469, OGLUM03G23080, OGLUM02G22300, OGLUM03G13860, OGLUM09G04330, OGLUM08G02640, OGLUM01G27560, OGLUM03G17430, OGLUM03G25910, OGLUM05G18450, OGLUM04G15350, OGLUM01G02430, OGLUM01G15400, OGLUM01G24780, OGLUM10G05790, OGLUM07G09140, OGLUM10G10970, EPlOGLuG00000002909, OGLUM04G30740, OGLUM01G17780, OGLUM02G34860, OGLUM02G02670,
OGLUM03G25330, OGLUM05G03770, OGLUM02G38200, OGLUM06G03200, OGLUM05G10770, OGLUM03G32040, OGLUM05G05830, OGLUM03G41640, EPlOGLuG00000001492, OGLUM02G19800, OGLUM11G18750, OGLUM05G01820, OGLUM02G30540, EPlOGLuG00000000059, EPlOGLuG00000000632, OGLUM06G12650, OGLUM02G25710, OGLUM02G08610, EPlOGLuG00000000259, OGLUM12G05250, OGLUM03G38460, OGLUM03G15540, OGLUM07G09040, OGLUM12G19240, OGLUM09G19880,
OGLUM08G13080, OGLUM08G14880, OGLUM03G35590, OGLUM08G02690, OGLUM10G15060, OGLUM02G06750, OGLUM01G13760, OGLUM03G25500, EPlOGLuG00000002212, OGLUM06G25240, OGLUM05G15730, OGLUM03G35020, OGLUM12G10450, OGLUM03G19900, OGLUM10G01690, OGLUM02G34060, OGLUM05G18760, OGLUM06G19330, OGLUM02G03630, OGLUM10G18570, OGLUM02G05230, OGLUM04G24960, OGLUM01G29000, OGLUM09G16180, OGLUM06G23120,
OGLUM12G16310, OGLUM02G29030, OGLUM04G10450, OGLUM01G12610, OGLUM01G32140, OGLUM12G04710, OGLUM08G23390, OGLUM05G05860, OGLUM07G22890, OGLUM01G38970, OGLUM04G30120, OGLUM07G24560, OGLUM03G04680, OGLUM01G22130, OGLUM01G49080, OGLUM12G16990, OGLUM04G30770, OGLUM03G16200, OGLUM06G11450, EPlOGLuG00000001103, OGLUM11G10280, OGLUM09G18000, OGLUM03G04890, OGLUM06G28180, OGLUM06G03460,
OGLUM01G13950, OGLUM03G30330, OGLUM03G25310, OGLUM05G20280, OGLUM04G27550, OGLUM11G10470, OGLUM08G03050, OGLUM01G33530, OGLUM09G13000, OGLUM03G14200, OGLUM10G03180, EPlOGLuG00000000900, OGLUM02G19470, EPlOGLuG00000000728, OGLUM03G04610, OGLUM06G17180, OGLUM08G02220, OGLUM01G35570, OGLUM08G00600, OGLUM01G43170, OGLUM02G06030, OGLUM02G23530, OGLUM08G04230, OGLUM07G20200, OGLUM08G21750,
OGLUM07G09810, OGLUM04G00860, OGLUM05G18950, OGLUM06G23940, OGLUM03G10840, EPlOGLuG00000002245, OGLUM11G07670, OGLUM02G06090, OGLUM06G18880, OGLUM01G48860, OGLUM05G26910, OGLUM06G21870, OGLUM06G13600, OGLUM06G12640, OGLUM03G03380, OGLUM01G41550, OGLUM03G21440, OGLUM01G45640, OGLUM02G05810, OGLUM01G20820, OGLUM01G36890, OGLUM02G21360, OGLUM02G10380, OGLUM12G21330, OGLUM12G19930,
OGLUM01G24560, EPlOGLuG00000003443, OGLUM04G18250, OGLUM07G25290, OGLUM03G22210, OGLUM06G04340, OGLUM06G28840, OGLUM04G29060, OGLUM02G23580, OGLUM09G20280, OGLUM01G46080, OGLUM05G09860, OGLUM01G42050, OGLUM05G15600, OGLUM07G24370, EPlOGLuG00000001248, OGLUM04G29760, OGLUM12G08440, OGLUM11G08790, OGLUM08G09100, OGLUM01G07140, OGLUM08G14970, OGLUM01G37730, OGLUM08G03210, OGLUM05G03800,
OGLUM06G05200, OGLUM07G23090, OGLUM05G00760, OGLUM05G05220, OGLUM06G29700, OGLUM02G28580, OGLUM06G09110, OGLUM09G18660, OGLUM10G16900, OGLUM10G19390, OGLUM10G05230, OGLUM02G34270, OGLUM05G25550, OGLUM06G29160, OGLUM01G45580, OGLUM01G44890, OGLUM02G14460, OGLUM04G18380, OGLUM08G14350, OGLUM06G06770, OGLUM03G33600, OGLUM03G10240, OGLUM05G27110, OGLUM07G12860, OGLUM08G24190,
EPlOGLuG00000002677, OGLUM06G06580, OGLUM07G14760, OGLUM02G10680, OGLUM08G21470, OGLUM03G29570, OGLUM02G38600, OGLUM01G11620, OGLUM06G15440, OGLUM11G04050, OGLUM10G12310, OGLUM02G07440, OGLUM04G29260, OGLUM07G03090, OGLUM11G16110, OGLUM03G24050, OGLUM06G08210, OGLUM09G09700, OGLUM06G13030, OGLUM09G03020, EPlOGLuG00000002370, OGLUM06G25140, OGLUM05G22750, OGLUM05G18990, OGLUM09G21030,
OGLUM08G12540, OGLUM07G24850, OGLUM10G14730, OGLUM11G06290, OGLUM02G08960, OGLUM07G04660, OGLUM01G19960, OGLUM06G14160, OGLUM12G06210, OGLUM04G11910, OGLUM04G12790, OGLUM04G26240, OGLUM03G41600, OGLUM08G07450, OGLUM01G25900, OGLUM04G26070, OGLUM01G15870, OGLUM07G24110, OGLUM11G22390, OGLUM01G01350, OGLUM09G10960, OGLUM03G41140, OGLUM02G15710, OGLUM05G13070, OGLUM11G00380,
OGLUM05G19850, OGLUM07G14350, OGLUM10G03230, OGLUM09G17670, OGLUM11G18270, OGLUM08G05970, OGLUM06G28110, OGLUM05G03160, OGLUM06G11760, OGLUM11G00330, OGLUM03G29820, OGLUM02G22670, OGLUM03G37650, OGLUM12G15110, OGLUM03G06370, OGLUM12G08920, OGLUM09G04570, OGLUM02G13310, OGLUM08G02750, OGLUM03G22160, OGLUM02G29270, OGLUM07G21860, OGLUM01G47440, OGLUM02G33980, OGLUM10G06260,
OGLUM06G16300, OGLUM11G15440, OGLUM05G25340, OGLUM03G02220, OGLUM04G19290, OGLUM04G03290, OGLUM02G18970, OGLUM11G17840, OGLUM04G03540, OGLUM03G16460, OGLUM01G00110, OGLUM10G00190, OGLUM08G20330, OGLUM12G12490, OGLUM07G15690, OGLUM05G23660, OGLUM09G01860, OGLUM10G00130, OGLUM02G34050, OGLUM11G03750, OGLUM09G18640, OGLUM02G30250, OGLUM04G18480, OGLUM06G18320, OGLUM03G33550,
OGLUM04G29290, OGLUM05G00030, OGLUM03G39220, OGLUM06G04000, OGLUM10G02260, OGLUM04G00520, OGLUM05G28840, OGLUM03G16530, OGLUM09G07470, OGLUM06G25980, OGLUM01G33100, OGLUM12G12540, OGLUM08G23490, OGLUM01G26480, OGLUM05G17060, OGLUM04G17350, OGLUM07G08020, OGLUM02G01940, OGLUM12G08150, OGLUM03G07760, OGLUM02G27980, OGLUM02G34460, OGLUM06G19630, OGLUM01G43840, OGLUM08G10530,
OGLUM02G39580, OGLUM02G18600, OGLUM10G02850, OGLUM08G00570, OGLUM07G13580, OGLUM08G24610, OGLUM05G06610, OGLUM02G31030, OGLUM03G15500, OGLUM02G14860, OGLUM03G00110, OGLUM08G00290, OGLUM03G29580, OGLUM09G15850, OGLUM06G13230, OGLUM08G21920, OGLUM10G11970, OGLUM09G03690, OGLUM02G36840, OGLUM03G22310, OGLUM05G12410, OGLUM04G19070, OGLUM02G19610, OGLUM02G00280, OGLUM11G08500,
OGLUM03G01420, OGLUM06G09320, OGLUM08G01720, OGLUM04G18220, OGLUM07G24740, OGLUM09G12240, OGLUM08G00150, OGLUM03G18750, OGLUM07G04570, OGLUM04G16060, OGLUM07G07700, OGLUM01G03620, OGLUM01G11290, OGLUM08G04860, OGLUM01G34330, OGLUM01G34470, OGLUM01G48290, OGLUM07G14370, OGLUM07G06280, OGLUM01G44010, OGLUM05G21760, OGLUM01G24680, OGLUM05G18500, OGLUM01G32980, OGLUM02G05840,
OGLUM06G24540, OGLUM09G09160, OGLUM05G23920, OGLUM12G01980, OGLUM06G19730, OGLUM09G16890, OGLUM01G39190, OGLUM12G03550, OGLUM03G07450, OGLUM01G29390, OGLUM02G09390, OGLUM01G37820, OGLUM09G17790, OGLUM07G20780, OGLUM07G24840, OGLUM07G05410, OGLUM05G08150, OGLUM09G19990, OGLUM12G04340, OGLUM01G11750, OGLUM01G40550, OGLUM01G08000, OGLUM06G25200, OGLUM01G05530, OGLUM06G07530,
OGLUM07G12890, OGLUM05G00650, OGLUM10G08870, OGLUM10G03590, OGLUM02G26560, OGLUM06G01120, OGLUM12G18170, OGLUM05G24970, OGLUM01G45300, OGLUM03G37580, OGLUM07G17930, OGLUM05G00640, OGLUM02G03840, OGLUM09G06700, OGLUM09G13550, OGLUM10G01670, OGLUM11G13360, OGLUM05G16900, OGLUM02G10000, OGLUM10G07920, OGLUM03G33330, OGLUM10G14090, OGLUM02G19970, OGLUM09G18960, OGLUM06G24180,
OGLUM01G01020, OGLUM09G00040, OGLUM05G29430, OGLUM07G21270, OGLUM07G09920, OGLUM03G15230, OGLUM03G28460, OGLUM04G17020, OGLUM03G25800, OGLUM05G16920, OGLUM05G24070, OGLUM03G07650, OGLUM06G28300, OGLUM10G13070, OGLUM04G18660, OGLUM06G02200, OGLUM02G23900, OGLUM01G46920, OGLUM09G06540, OGLUM10G06320, OGLUM03G39190, OGLUM10G10620, OGLUM01G00040, OGLUM06G24560, OGLUM05G25570,
OGLUM01G44350, OGLUM05G03140, OGLUM03G18960, OGLUM03G14770, OGLUM09G06930, OGLUM10G01480, OGLUM08G13820, OGLUM08G17880, OGLUM05G08440, OGLUM03G40470, OGLUM08G10240, OGLUM03G28120, OGLUM04G02140, OGLUM03G32760, OGLUM10G10470, OGLUM06G25280, OGLUM02G03020, OGLUM11G01100, OGLUM04G28850, OGLUM06G26170, OGLUM04G00040, OGLUM01G29240, OGLUM07G05620, OGLUM04G06920, OGLUM03G11850,
OGLUM01G35980, EPlOGLuG00000000060, OGLUM11G08040, OGLUM08G10510, OGLUM07G17690, OGLUM09G02580, OGLUM02G17470, OGLUM05G19930, OGLUM01G09860, OGLUM02G32570, OGLUM07G02150, OGLUM01G47020, OGLUM12G04650, OGLUM02G32630, OGLUM08G24290, OGLUM01G06470, OGLUM10G14320, OGLUM01G48870, OGLUM12G20560, OGLUM02G22220, OGLUM03G33200, OGLUM12G03930, OGLUM07G18240, OGLUM04G22350, OGLUM11G17560,
OGLUM08G03560, OGLUM02G14390, OGLUM12G07920, OGLUM07G07930, OGLUM05G19180, OGLUM01G11970, OGLUM03G28040, OGLUM01G37060, OGLUM01G45120, OGLUM01G47510, OGLUM08G17390, OGLUM10G17080, OGLUM09G05770, OGLUM03G34040, OGLUM01G24720, OGLUM11G12590, OGLUM08G12190, OGLUM04G30570, OGLUM11G15630, OGLUM03G28170, OGLUM05G07220, OGLUM04G21330, OGLUM04G11150, OGLUM11G22970, EPlOGLuG00000000423,
OGLUM12G16560, OGLUM04G14900, OGLUM02G18120, OGLUM03G33780, OGLUM08G00930, OGLUM03G04160, OGLUM12G09320, OGLUM06G27770, OGLUM03G00720, OGLUM01G31130, OGLUM08G18500, OGLUM04G25470, OGLUM01G08020, OGLUM02G06310, OGLUM11G17490, EPlOGLuG00000001046, OGLUM03G40010, OGLUM11G00290, OGLUM12G12620, OGLUM06G18380, OGLUM09G13590, OGLUM04G29730, OGLUM11G18170, OGLUM01G20170, OGLUM04G14650,
OGLUM10G17840, OGLUM03G27410, OGLUM08G05980, OGLUM05G19230, OGLUM03G24900, OGLUM06G11460, OGLUM04G08250, OGLUM03G18550, OGLUM04G21630, OGLUM03G10180, OGLUM09G08150, OGLUM01G09560, OGLUM02G11720, OGLUM03G29790, OGLUM03G36360, OGLUM03G29910, OGLUM07G03570, OGLUM03G14330, OGLUM09G16260, OGLUM07G16020, OGLUM08G25510, OGLUM05G16450, OGLUM07G14710, OGLUM07G21140, OGLUM05G16360,
OGLUM02G31860, EPlOGLuG00000002878, OGLUM02G15650, OGLUM01G45960, OGLUM02G08340, OGLUM03G16950, EPlOGLuG00000001000, OGLUM04G12570, OGLUM02G14250, OGLUM03G17130, OGLUM02G31170, OGLUM01G44790, OGLUM06G19120, OGLUM11G05690, OGLUM02G39530, OGLUM10G18610, OGLUM05G18620, OGLUM06G26960, OGLUM05G17010, OGLUM01G39410, OGLUM08G24960, OGLUM10G16920, OGLUM03G41220, OGLUM08G00140, OGLUM10G19090,
OGLUM04G18820, OGLUM05G14260, OGLUM11G08170, OGLUM02G05550, OGLUM08G23070, OGLUM09G19420, OGLUM04G22380, OGLUM03G10310, OGLUM03G12910, OGLUM11G00920, OGLUM08G10260, OGLUM01G13010, OGLUM12G19380, OGLUM08G08830, OGLUM01G09330, OGLUM04G05540, OGLUM12G06480, OGLUM08G10640, OGLUM03G38670, OGLUM05G12770, OGLUM11G18650, OGLUM11G00060, OGLUM08G03770, OGLUM10G03910, OGLUM08G07400,
OGLUM01G49370, OGLUM05G10320, OGLUM12G20970, OGLUM01G24890, OGLUM01G04700, OGLUM04G13760, EPlOGLuG00000000317, OGLUM04G21970, OGLUM03G33250, OGLUM01G07490, OGLUM01G16100, OGLUM07G17150, OGLUM01G34380, OGLUM11G10910, OGLUM08G10490, OGLUM06G24820, OGLUM12G13930, OGLUM06G17340, OGLUM08G04360, OGLUM07G18980, OGLUM11G18630, OGLUM03G27350, OGLUM06G02220, OGLUM08G12110, OGLUM03G08760,
OGLUM04G10930, OGLUM02G17240, OGLUM10G17920, OGLUM05G17950, OGLUM01G12650, OGLUM11G10740, OGLUM02G15350, OGLUM09G07570, OGLUM01G28010, OGLUM02G21180, OGLUM03G33450, OGLUM06G05680, OGLUM01G22270, OGLUM04G28010, OGLUM07G12380, OGLUM04G11990, OGLUM06G20730, OGLUM06G03800, OGLUM02G08170, OGLUM01G35040, OGLUM02G16870, OGLUM05G13910, OGLUM04G21430, OGLUM08G05370, OGLUM02G16000,
OGLUM07G07510, OGLUM01G01760, OGLUM09G17310, OGLUM11G20450, OGLUM10G01140, OGLUM10G00090, OGLUM03G36530, OGLUM02G34220, OGLUM06G14220, OGLUM03G34170, EPlOGLuG00000002873, OGLUM07G05260, OGLUM09G04320, OGLUM08G00120, OGLUM03G19970, OGLUM11G14970, OGLUM08G15210, OGLUM04G00570, OGLUM07G21460, OGLUM02G34390, OGLUM01G06150, OGLUM03G15300, OGLUM09G05470, OGLUM06G26910, OGLUM06G25340,
OGLUM06G02160, OGLUM01G17510, OGLUM03G00540, OGLUM01G24430, OGLUM07G07120, OGLUM04G01910, OGLUM04G11440, OGLUM08G10610, OGLUM11G17330, OGLUM04G16270, OGLUM05G06940, OGLUM03G38010, OGLUM04G20340, OGLUM01G13140, OGLUM06G21670, OGLUM02G13440, OGLUM09G00430, OGLUM01G22160, OGLUM11G01790, OGLUM03G41060, OGLUM05G18910, OGLUM01G33190, OGLUM05G20990, OGLUM07G23130, OGLUM07G03260,
OGLUM06G03790, OGLUM01G36140, OGLUM02G18760, OGLUM06G13420, OGLUM04G09950, OGLUM07G13170, OGLUM08G19750, OGLUM11G14420, OGLUM04G03080, OGLUM08G11750, OGLUM07G10510, OGLUM01G03680, OGLUM12G09840, OGLUM02G37970, OGLUM08G13730, OGLUM03G06780, OGLUM04G14100, OGLUM04G26830, OGLUM06G08000, OGLUM06G08790, OGLUM08G22560, OGLUM03G40650, OGLUM11G22090, OGLUM03G32930, OGLUM05G07110,
OGLUM01G40310, OGLUM06G22120, OGLUM07G07740, OGLUM05G26300, OGLUM03G36580, OGLUM09G16590, OGLUM04G25440, OGLUM03G36170, OGLUM08G23790, OGLUM10G07690, OGLUM01G02900, OGLUM01G01940, OGLUM01G09370, OGLUM06G13910, OGLUM12G20200, OGLUM04G25680, OGLUM05G19880, OGLUM08G00080, OGLUM05G12030, OGLUM05G24430, OGLUM05G28200, OGLUM12G13240, OGLUM06G05030, OGLUM01G42800, OGLUM03G00780,
OGLUM04G04500, OGLUM01G17910, OGLUM01G19740, OGLUM03G25940, OGLUM07G06270, OGLUM01G22450, OGLUM01G17880, OGLUM06G28700, OGLUM11G12960, OGLUM12G03730, OGLUM03G26690, OGLUM08G18280, OGLUM01G38210, OGLUM05G13410, OGLUM01G23440, OGLUM08G01610, OGLUM04G13180, OGLUM03G39440, OGLUM06G12050, OGLUM03G36150, OGLUM04G29750, OGLUM02G16560, OGLUM04G01500, OGLUM01G38090, OGLUM09G11560,
OGLUM08G09840, OGLUM08G13060, OGLUM12G15870, OGLUM02G04570, OGLUM07G22650, EPlOGLuG00000002314, OGLUM01G36330, OGLUM06G10670, OGLUM07G02750, OGLUM02G06690, OGLUM10G11320, OGLUM07G08640, OGLUM03G11520, OGLUM05G26370, OGLUM02G15950, OGLUM08G04710, OGLUM09G01140, OGLUM02G00090, OGLUM12G01470, OGLUM04G07690, OGLUM12G01410, OGLUM04G03910, OGLUM03G13450, OGLUM06G10950, OGLUM09G12080
